sulfolactate degradation III in Paragemmobacter aquarius
Subsystem of Gemmobacter-aquarius (paromita98/RECONSTRUCTION-OF-GENOME-SCALE-METABOLIC-MODEL), a genome-scale metabolic model of Paragemmobacter aquarius. It holds 8 reactions and 4 genes.

- 2-Oxoglutarate + L-Aspartate ⇌ L-Glutamate + Oxaloacetate in the cytosol. L-Aspartate:2-oxoglutarate aminotransferase (EC 2.6.1.1), encoded by NZ_CP028918_1_2445599_2446780 or NZ_CP028918_1_351560_352732. KEGG R00355; MetaNetX MNXR96079.
- 2-Oxoglutarate + L-Phenylalanine ⇌ L-Glutamate + Phenylpyruvate in the cytosol. L-Phenylalanine:2-oxoglutarate aminotransferase (EC 2.6.1.1, 2.6.1.57, 2.6.1.27), encoded by NZ_CP028918_1_2445599_2446780 or NZ_CP028918_1_351560_352732. MetaNetX MNXR102631.
- 2-Oxoglutarate + L-Tyrosine ⇌ L-Glutamate + p-hydroxyphenylpyruvate in the cytosol. L-Tyrosine:2-oxoglutarate aminotransferase (EC 2.6.1.1), encoded by NZ_CP028918_1_2445599_2446780 or NZ_CP028918_1_351560_352732. KEGG R00734; MetaNetX MNXR105000.
- 2-Oxoglutarate + L-Cysteine ⇌ L-Glutamate + Mercaptopyruvate in the cytosol. L-Cysteine:2-oxoglutarate aminotransferase (EC 2.6.1.1), encoded by NZ_CP028918_1_2445599_2446780 or NZ_CP028918_1_351560_352732. KEGG R00895, R00896; MetaNetX MNXR96990.
- 2-Oxoglutarate + L-Cysteate ⇌ L-Glutamate + 3-Sulfopyruvate in the cytosol. L-Cysteate:2-oxoglutarate aminotransferase (EC 2.6.1.1), encoded by NZ_CP028918_1_2445599_2446780 or NZ_CP028918_1_351560_352732. KEGG R02433; MetaNetX MNXR95161.
- 2-Oxoglutarate + 3-Sulfinoalanine ⇌ L-Glutamate + 3-Sulfinopyruvate in the cytosol. 3-Sulfino-L-alanine:2-oxoglutarate aminotransferase (EC 2.6.1.1), encoded by NZ_CP028918_1_2445599_2446780 or NZ_CP028918_1_351560_352732. KEGG R02619; MetaNetX MNXR107620.
- 2-Oxoglutarate + (2S,4R)-2-amino-4-hydroxypentanedioate ⇌ L-Glutamate + (2R)-2-hydroxy-4-oxopentanedioate in the cytosol. L-erythro-4-Hydroxyglutamate:2-oxoglutarate aminotransferase (EC 2.6.1.1), encoded by NZ_CP028918_1_2445599_2446780 or NZ_CP028918_1_2468764_2468006 or NZ_CP028918_1_351560_352732.
- H2O + L-Cysteate → Pyruvate + NH3 + Sulfite in the cytosol. L-cysteate bisulfite-lyase (deaminating) (EC 4.4.1.25), encoded by NZ_CP028918_1_76375_75356. KEGG R07634; MetaNetX MNXR111236.

Genes: NZ_CP028918_1_2445599_2446780, NZ_CP028918_1_351560_352732, NZ_CP028918_1_76375_75356, NZ_CP028918_1_2468764_2468006